5-phospho-alpha-D-ribose 1-diphosphate biosynthesis in Candidatus Desulfofervidus auxilii

Class: Metabolic intermediate biosynthesis. Proteins placed by automatic annotation (unreviewed entries).

Sub-pathway: 5-phospho-alpha-D-ribose 1-diphosphate from D-ribose 5-phosphate (route I)
Step 1 of 1: ribose-phosphate diphosphokinase (EC 2.7.6.1). Genes: prs (HS1_001700, A0A7V1K611)
  D-ribose 5-phosphate + ATP = 5-phospho-alpha-D-ribose 1-diphosphate + AMP + H(+) [RHEA:15609]
